Other types of O-glycan biosynthesis - Agromyces protaetiae
KEGG pathway agf00514
Organism: Agromyces protaetiae (Prokaryotes > Bacteria > Actinomycetota > Agromyces)
Projected from a reference pathway through KEGG orthologs, so not all of it need apply to this organism.
Only part of this genome's gene assignments is listed here.
Class: Metabolism > Glycan biosynthesis and metabolism

O-linked glycosylation is the attachment of monosaccharides to the hydroxyl groups of amino acids, mostly serine and threonine, and is found in eukaryotes, archaea and bacteria. O-glycans exhibit diverse types of modifications where the innermost monosaccharide is N-acetylgalactosamine (map00512), mannose in mammals (map00515), and others (this map) including N-acetylglucosamine, fucose, glucose, galactose, mannose in yeast and arabinose in plants.

Reactions:
  Dolichyl phosphate D-mannose + [Protein]-L-serine <=> Dolichyl phosphate + G13027 (R07620, EC 2.4.1.109). Catalysed by dolichyl-phosphate-mannose-protein mannosyltransferase: ET445_08600.
